# Citrate cycle (TCA cycle) - Saccharolobus shibatae
KEGG pathway sshi00020
Organism: Saccharolobus shibatae (Prokaryotes > Archaea > Thermoproteota > Saccharolobus)
The steps and any description are KEGG's general ones. This genome's genes are matched to them by orthology.
Class: Metabolism > Carbohydrate metabolism

[Citrate cycle (TCA cycle, Krebs cycle) (module M00009, complete in this genome)]
Step 1: Acetyl-CoA + Oxaloacetate <=> Citrate. Citrate + CoA <=> Acetyl-CoA + H2O + Oxaloacetate (R00351, EC 2.3.3.1). Catalysed by citrate synthase: J5U23_00904.
Step 2: Citrate <=> Isocitrate. Citrate <=> cis-Aconitate + H2O (R01325, EC 4.2.1.3). Catalysed by aconitate hydratase: J5U23_02385. Then: Isocitrate <=> cis-Aconitate + H2O (R01900, EC 4.2.1.3). Catalysed by aconitate hydratase: J5U23_02385. Alternatively: Citrate <=> Isocitrate (R01324, EC 4.2.1.3). Catalysed by aconitate hydratase: J5U23_02385.
Step 3: Isocitrate => 2-Oxoglutarate. Isocitrate + NADP+ <=> Oxalosuccinate + NADPH + H+ (R01899, EC 1.1.1.42). Catalysed by isocitrate dehydrogenase: J5U23_00993. Then: Oxalosuccinate <=> 2-Oxoglutarate + CO2 (R00268, EC 1.1.1.42). Catalysed by isocitrate dehydrogenase: J5U23_00993. Alternatively: Isocitrate + NADP+ <=> 2-Oxoglutarate + CO2 + NADPH + H+ (R00267, EC 1.1.1.42). Catalysed by isocitrate dehydrogenase: J5U23_00993.
Step 4: 2-Oxoglutarate + Enzyme N6-(lipoyl)lysine => [Dihydrolipoyllysine-residue succinyltransferase] S-succinyldihydrolipoyllysine. Reaction R00621 then R03316 or R01700. No gene is listed for this step.
Step 5: [Dihydrolipoyllysine-residue succinyltransferase] S-succinyldihydrolipoyllysine <=> Succinyl-CoA + Enzyme N6-(dihydrolipoyl)lysine. Reaction R02570. No gene is listed for this step.
Step 6: Enzyme N6-(dihydrolipoyl)lysine <=> Enzyme N6-(lipoyl)lysine. Enzyme N6-(dihydrolipoyl)lysine + NAD+ <=> Enzyme N6-(lipoyl)lysine + NADH + H+ (R07618, EC 1.8.1.4). Catalysed by dihydrolipoyl dehydrogenase: J5U23_00930, J5U23_01761, J5U23_01872, J5U23_02359.
  Alternative to steps 4-5: 2-Oxoglutarate <=> Succinyl-CoA. 2 Reduced ferredoxin + Succinyl-CoA + CO2 + 2 H+ <=> 2 Oxidized ferredoxin + 2-Oxoglutarate + CoA (R01197, EC 1.2.7.11, 1.2.7.3). Catalysed by 2-oxoglutarate/2-oxoacid ferredoxin oxidoreductase subunit alpha: J5U23_00646; 2-oxoglutarate/2-oxoacid ferredoxin oxidoreductase subunit beta: J5U23_00645.
Step 7: Succinyl-CoA <=> Succinate. ATP + Succinate + CoA <=> ADP + Orthophosphate + Succinyl-CoA (R00405, EC 6.2.1.5). Catalysed by succinyl-CoA synthetase alpha subunit: J5U23_01271; succinyl-CoA synthetase beta subunit: J5U23_01270.
Step 8: Succinate <=> Fumarate. Quinone + Succinate <=> Hydroquinone + Fumarate (R02164, EC 1.3.5.1). Catalysed by succinate dehydrogenase flavoprotein subunit: J5U23_01153; succinate dehydrogenase iron-sulfur subunit: J5U23_01154; succinate dehydrogenase cytochrome b subunit: J5U23_01155; succinate dehydrogenase subunit D: J5U23_01156.
Step 9: Fumarate <=> (S)-Malate. (S)-Malate <=> Fumarate + H2O (R01082, EC 4.2.1.2). Catalysed by fumarate hydratase, class II: J5U23_02400.
Step 10: (S)-Malate <=> Oxaloacetate. (S)-Malate + NAD+ <=> Oxaloacetate + NADH + H+ (R00342, EC 1.1.1.37). Catalysed by malate dehydrogenase: J5U23_00908.

[Pyruvate oxidation, pyruvate => acetyl-CoA (module M00307, complete in this genome)]
Step 1: Pyruvate + Thiamin diphosphate => 2-(alpha-Hydroxyethyl)thiamine diphosphate. Reaction R00014. No gene is listed for this step.
Step 2: 2-(alpha-Hydroxyethyl)thiamine diphosphate + Enzyme N6-(lipoyl)lysine => [Dihydrolipoyllysine-residue acetyltransferase] S-acetyldihydrolipoyllysine + Thiamin diphosphate. Reaction R03270. No gene is listed for this step.
Step 3: [Dihydrolipoyllysine-residue acetyltransferase] S-acetyldihydrolipoyllysine <=> Acetyl-CoA + Enzyme N6-(dihydrolipoyl)lysine. Acetyl-CoA + Enzyme N6-(dihydrolipoyl)lysine <=> CoA + [Dihydrolipoyllysine-residue acetyltransferase] S-acetyldihydrolipoyllysine (R02569, EC 2.3.1.12). Catalysed by pyruvate dehydrogenase E2 component (dihydrolipoyllysine-residue acetyltransferase): J5U23_01766.
  Alternative to steps 1-3: Pyruvate => Acetyl-CoA. Pyruvate + CoA + NAD+ <=> Acetyl-CoA + CO2 + NADH + H+ (R00209, EC 1.2.1.104). Catalysed by dihydrolipoyl dehydrogenase: J5U23_00930, J5U23_01761, J5U23_01872, J5U23_02359; pyruvate dehydrogenase E2 component (dihydrolipoyllysine-residue acetyltransferase): J5U23_01766. Alternatively: 2 Reduced ferredoxin + Acetyl-CoA + CO2 + 2 H+ <=> 2 Oxidized ferredoxin + Pyruvate + CoA (R01196, EC 1.2.7.1, 1.2.7.11). Catalysed by pyruvate ferredoxin oxidoreductase alpha subunit: J5U23_00743, J5U23_01947; pyruvate ferredoxin oxidoreductase beta subunit: J5U23_00744, J5U23_01946, J5U23_01992; pyruvate ferredoxin oxidoreductase delta subunit: J5U23_00742, J5U23_01948, J5U23_01994; pyruvate ferredoxin oxidoreductase gamma subunit: J5U23_00741, J5U23_01995; 2-oxoglutarate/2-oxoacid ferredoxin oxidoreductase subunit alpha: J5U23_00646; 2-oxoglutarate/2-oxoacid ferredoxin oxidoreductase subunit beta: J5U23_00645.
Step 4: Enzyme N6-(dihydrolipoyl)lysine <=> Enzyme N6-(lipoyl)lysine. Reaction R07618 (J5U23_00930, J5U23_01761, J5U23_01872, J5U23_02359), as in step 6 of module M00009.

[Further reactions]
  Oxaloacetate => Phosphoenolpyruvate. GTP + Oxaloacetate <=> GDP + Phosphoenolpyruvate + CO2 (R00431, EC 4.1.1.32). Catalysed by phosphoenolpyruvate carboxykinase (GTP): J5U23_01337.
  Oxaloacetate => Phosphoenolpyruvate. ITP + Oxaloacetate <=> IDP + Phosphoenolpyruvate + CO2 (R00726, EC 4.1.1.32). Catalysed by phosphoenolpyruvate carboxykinase (GTP): J5U23_01337.

[Modules complete in this genome]
  Citrate cycle, first carbon oxidation, oxaloacetate => 2-oxoglutarate (M00010)
  Citrate cycle, second carbon oxidation, 2-oxoglutarate => oxaloacetate (M00011)
  Gluconeogenesis, oxaloacetate => fructose-6P (M00003)
  Citrate cycle (TCA cycle, Krebs cycle) (M00009)
  Pyruvate oxidation, pyruvate => acetyl-CoA (M00307)
